Organism: Homo sapiens
Evidence: text mining, prediction, high-throughput screens or automatic expansion of pathway diagrams; not curated as such by hand

Text-mined or predicted regulation:
1. Transcription factors without a cited paper, each regulates transcription of [this gene product]: CEBPA, FOXA1, HNF4A, MITF, TFAP2C [PAZAR, DoRothEA confidence D]

Target: VMAC
Identifier: Q2NL98
Protein name: Vimentin-type intermediate filament-associated coiled-coil protein